Target: Tdp1
Organism: Rattus norvegicus (translated from human by orthology)
Identifier: A0A8I6AFL5

Regulation collected from pathway and interaction resources:
- A6J4J4 activates Tdp1 [HPRD, PhosphoSite, REACH, SIGNOR, SPIKE, Sparser, iPTMnet; PMID 34181949, 19851285, 24493735, 24947324, 26421495, 29718323]
- Prkdc activates Tdp1 [HPRD, PhosphoSite, SIGNOR, Sparser, iPTMnet; PMID 19851285, 20009512, 24493735, 26421495, 29718323]
- Atr activates Tdp1 [SPIKE; PMID 18077418, 20009512]
- E2f4 regulates transcription of Tdp1 [HTRIdb, PAZAR, ReMap, DoRothEA confidence B; PMID 17531812]
- Foxp3 regulates transcription of Tdp1 [HTRIdb; PMID 20554955]
- Binding partners, no direction known: Lig3 [BioGRID, HINT, HPRD, SPIKE; PMID 29523818, 15744309, 33961781, 35271311, 20009512]; Tdp1 [HINT, HPRD; PMID 11839309, 12470949, 12618186, 14761185, 15111055, 29295983, 31199869, 36051621, 37181631]; Xrcc1 [BioGRID, HINT, IntAct, SPIKE; PMID 35705029, 19851285, 35271311]